GNGT1: predicted functional interactions
Reactome functional interaction network. Organism: Homo sapiens.

- GNGT1 has a predicted functional interaction (classifier score) with GNA12 (0.89), GNB2 (0.94), GNB3 (0.96), GNB4 (0.96).